Organism: Halosimplex litoreum. Proteins placed by automatic annotation (unreviewed entries).

Sub-pathway: 2-hydroxy-3-oxobutyl phosphate from D-ribulose 5-phosphate
Step 1 of 1: 3,4-dihydroxy-2-butanone-4-phosphate synthase (EC 4.1.99.12). Genes: ribB (I7X12_10765, A0A7T3FV63)
  D-ribulose 5-phosphate = (2S)-2-hydroxy-3-oxobutyl phosphate + formate + H(+) [RHEA:18457]

Sub-pathway: riboflavin from 2-hydroxy-3-oxobutyl phosphate and 5-amino-6-(D-ribitylamino)uracil
Step 1 of 2: 6,7-dimethyl-8-ribityllumazine synthase (EC 2.5.1.78). Genes: I7X12_03875 (A0A7T3G002), ribH (I7X12_07315, A0A7T3G124)
  (2S)-2-hydroxy-3-oxobutyl phosphate + 5-amino-6-(D-ribitylamino)uracil = 6,7-dimethyl-8-(1-D-ribityl)lumazine + phosphate + 2 H2O + H(+) [RHEA:26152]

Not placed at a step:
Member: 2,5-diamino-6-(ribosylamino)-4(3H)-pyrimidinone 5'-phosphate reductase (EC 1.1.1.302). Genes: I7X12_18170 (A0A7T3FXN6)
  2,5-diamino-6-(1-D-ribitylamino)pyrimidin-4(3H)-one 5'-phosphate + NADP(+) = 2,5-diamino-6-(1-D-ribosylamino)pyrimidin-4(3H)-one 5'-phosphate + NADPH + H(+) [RHEA:27278]
  2,5-diamino-6-(1-D-ribitylamino)pyrimidin-4(3H)-one 5'-phosphate + NAD(+) = 2,5-diamino-6-(1-D-ribosylamino)pyrimidin-4(3H)-one 5'-phosphate + NADH + H(+) [RHEA:27274]

Pathway: riboflavin biosynthesis (cofactor biosynthesis) in Halosimplex litoreum.
